Organism: Pukyongiella litopenaei. Proteins placed by automatic annotation (unreviewed entries).

Member: UDP-glucose 4-epimerase (EC 5.1.3.2). Genes: galE (C6Y53_09405, A0A2S0MPX9)
  UDP-alpha-D-glucose = UDP-alpha-D-galactose [RHEA:22168]

Pathway: galactose metabolism (carbohydrate metabolism) in Pukyongiella litopenaei.
